A KEGG organism pathway
Organism: Coregonus clupeaformis (lake whitefish) (Eukaryotes > Animals > Fishes > other Teleostei)
Projected from a reference pathway through KEGG orthologs, so not all of it need apply to this organism.

## Interactions and regulation (reference wiring, genes placed by orthology)
* Key: -> activation, -| inhibition, => induced expression, =| repressed expression, --- binding, -+- dissociation, ..> indirect effect, -/- lost interaction, ... state change.
* ptch1/121559464 [PTCH1] -| 121543377 [SMO]/121550097 [SMO]
* smurf1/121551066 [SMURF]/121568980 [SMURF] -> ptch1/121559464 [PTCH1]
* stk36 -| 121553314 [SUFU]/121568493 [SUFU]
* grk6 group (grk6, grk4, 121551943 [GRK4_5_6], 121581869 [GRK4_5_6], 121582697 [GRK4_5_6], 121585095 [GRK4_5_6]) -> 121543377 [SMO]/121550097 [SMO] (phosphorylation)
* prkacba group (prkacba, 121535328 [PKA], 121540386 [PKA], 121551300 [PKA], 121553820 [PKA], 121581015 [PKA]) -> 121543377 [SMO]/121550097 [SMO] (phosphorylation)
* csnk1g2a group (csnk1g2a, 121544854 [CSNK1A], 123492845 [CSNK1A], 121532221 [CSNK1G], 121533452 [CSNK1G], 121540285 [CSNK1G], 121548236 [CSNK1G], 121577027 [CSNK1G], 121547477 [CSNK1E], 121550934 [CSNK1E], 121569017 [CSNK1E], 121576799 [CSNK1E]) -> 121543377 [SMO]/121550097 [SMO] (phosphorylation)

## Genes
* 121537086: glycogen synthase kinase-3 beta isoform X1 [K03083; EC 2.7.11.26]
* 121554634: glycogen synthase kinase-3 beta isoform X1 [K03083; EC 2.7.11.26]
* 121571637: glycogen synthase kinase-3 beta isoform X1 [K03083; EC 2.7.11.26]
* 121574005: S-phase kinase-associated protein 1 [K03094]
* 121579236: S-phase kinase-associated protein 1 [K03094]
* cul1a (121535270): cullin-1a [K03347]
* cul1b (121549775): cullin-1b [K03347]
* 121580962: cullin 1 [K03347]
* 121532713: F-box and WD-40 domain protein 1/11 [K03362]
* 121543590: F-box and WD-40 domain protein 1/11 [K03362]
* fbxw11b (121573776): F-box and WD repeat domain-containing 11-B [K03362]
* 121579887: F-box and WD-40 domain protein 1/11 [K03362]
* 121550972: E3 ubiquitin-protein ligase RBX1 [K03868; EC 2.3.2.32]
* 121569034: E3 ubiquitin-protein ligase RBX1 [K03868; EC 2.3.2.32]
* 121535452: cullin 3 [K03869]
* cul3b (121561274): cullin-3b [K03869]
* 121567327: cullin 3 [K03869]
* 121581296: cullin 3 [K03869]
* prkacba (121533289): protein kinase, cAMP-dependent, catalytic, beta a isoform X1 [K04345; EC 2.7.11.11]
* 121535328: cAMP-dependent protein kinase catalytic subunit beta isoform X1 [K04345; EC 2.7.11.11]
* 121540386: cAMP-dependent protein kinase catalytic subunit beta isoform X1 [K04345; EC 2.7.11.11]
* 121551300: LOW QUALITY PROTEIN: cAMP-dependent protein kinase catalytic subunit alpha [K04345; EC 2.7.11.11]
* 121553820: cAMP-dependent protein kinase catalytic subunit alpha [K04345; EC 2.7.11.11]
* 121581015: cAMP-dependent protein kinase catalytic subunit beta isoform X1 [K04345; EC 2.7.11.11]
* 121539447: bone morphogenetic protein 4 [K04662]
* 121544776: bone morphogenetic protein 4 [K04662]
* 121551066: E3 ubiquitin-protein ligase SMURF2 [K04678; EC 2.3.2.26]
* 121568980: E3 ubiquitin-protein ligase SMURF2 [K04678; EC 2.3.2.26]
* smurf1 (121584320): E3 ubiquitin-protein ligase SMURF1 isoform X1 [K04678; EC 2.3.2.26]
* 121559464: patched 1 [K06225]
* ptch1 (121585073): patched 1 [K06225]
* 121543377: smoothened homolog [K06226]
* 121550097: smoothened homolog [K06226]
* stk36 (121579703): serine\/threonine-protein kinase 36 isoform X1 [K06228; EC 2.7.11.1]
* 121553314: suppressor of fused homolog isoform X1 [K06229]
* 121568493: suppressor of fused homolog isoform X1 [K06229]
* 121551943: G protein-coupled receptor kinase 6 isoform X1 [K08291; EC 2.7.11.16]
* grk6 (121579409): G protein-coupled receptor kinase 6 [K08291; EC 2.7.11.16]
* 121581869: G protein-coupled receptor kinase 5 isoform X1 [K08291; EC 2.7.11.16]
* 121582697: G protein-coupled receptor kinase 5 [K08291; EC 2.7.11.16]
* 121585095: G protein-coupled receptor kinase 5 isoform X1 [K08291; EC 2.7.11.16]
* grk4 (123484216): G protein-coupled receptor kinase 4 isoform X1 [K08291; EC 2.7.11.16]
* 121544854: casein kinase I isoform X1 [K08957; EC 2.7.11.1]
* 123492845: casein kinase I isoform X1 [K08957; EC 2.7.11.1]
* 121532221: casein kinase I isoform X1 [K08958; EC 2.7.11.1]
* 121533452: casein kinase I isoform X1 [K08958; EC 2.7.11.1]
* 121540285: casein kinase I-like isoform X1 [K08958; EC 2.7.11.1]
* 121548236: casein kinase I isoform X1 [K08958; EC 2.7.11.1]
* 121577027: casein kinase I isoform X1 [K08958; EC 2.7.11.1]
* csnk1g2a (121580533): casein kinase I isoform X1 [K08958; EC 2.7.11.1]
* 121547477: casein kinase I [K08960; EC 2.7.11.1]
* 121550934: casein kinase I [K08960; EC 2.7.11.1]
* 121569017: casein kinase I [K08960; EC 2.7.11.1]
* 121576799: casein kinase I-like [K08960; EC 2.7.11.1]
* hhat (121574206): protein-cysteine N-palmitoyltransferase HHAT [K24678; EC 2.3.1.-]
* 121548853: protein dispatched homolog 1-like isoform X1 [K24680]
* 121552190: protein dispatched homolog 1 [K24680]

This pathway is Hedgehog signaling pathway - fly - Coregonus clupeaformis (lake whitefish).
KEGG pathway cclu04341
Class: Environmental Information Processing > Signal transduction
